Phosphatidylethanolamine biosynthesis in Alkanindiges hydrocarboniclasticus

Class: Phospholipid metabolism. Proteins placed by automatic annotation (unreviewed entries).

Sub-pathway: phosphatidylethanolamine from CDP-diacylglycerol
Step 2 of 2: phosphatidylserine decarboxylase (EC 4.1.1.65). Genes: psd (BKE30_06180, A0A1S8CXE7)
  a 1,2-diacyl-sn-glycero-3-phospho-L-serine + H(+) = a 1,2-diacyl-sn-glycero-3-phosphoethanolamine + CO2 [RHEA:20828]
